Isoleucine, leucine, valine biosynthesis in Candidatus Fervidibacter sacchari PD1

Genome GCF_030520105.1 (Other_Bacteria); 10 of 11 orthologous groups present.

- IlvA, Threonine deaminase (COG1171; EC 4.3.1.19): Q2T83_RS13980 (WP_259096460.1, 331 aa)
  L-threonine = 2-oxobutanoate + NH4(+)
- IlvB, Acetolactate synthase large subunit (COG0028; EC 2.2.1.6): Q2T83_RS16900 (WP_259093735.1, 585 aa)
  2 pyruvate + H(+) = (2S)-2-acetolactate + CO2
- IlvH, Acetolactate synthase small subunit (COG0440; EC 2.2.1.6): Q2T83_RS12775 (WP_259096489.1, 172 aa)
  2 pyruvate + H(+) = (2S)-2-acetolactate + CO2
- IlvC, Ketol-acid reductoisomerase (COG0059; EC 1.1.1.86): Q2T83_RS15705 (WP_259092827.1, 332 aa)
  (1) (2R)-2,3-dihydroxy-3-methylbutanoate + NADP(+) = (2S)-2-acetolactate + NADPH + H(+). (2) (2R,3R)-2,3-dihydroxy-3-methylpentanoate + NADP(+) = (S)-2-ethyl-2-hydroxy-3-oxobutanoate + NADPH + H(+)
- IlvD, Dihydroxyacid dehydratase (COG0129; EC 4.2.1.9): Q2T83_RS03220 (WP_259096878.1, 557 aa)
  (2R)-2,3-dihydroxy-3-methylbutanoate = 3-methyl-2-oxobutanoate + H2O
- LeuA, Isopropylmalate synthase (COG0119; EC 2.3.3.13): Q2T83_RS02355 (WP_259097631.1, 537 aa), Q2T83_RS15745 (WP_259092890.1, 523 aa)
  3-methyl-2-oxobutanoate + acetyl-CoA + H2O = (2S)-2-isopropylmalate + CoA + H(+)
- LeuC, 3-isopropylmalate dehydratase large subunit (COG0065; EC 4.2.1.33): Q2T83_RS15850 (WP_259092997.1, 438 aa)
  (2R,3S)-3-isopropylmalate = (2S)-2-isopropylmalate
- LeuD, 3-isopropylmalate dehydratase small subunit (COG0066; EC 4.2.1.33): Q2T83_RS12555 (WP_029699578.1, 170 aa)
  (2R,3S)-3-isopropylmalate = (2S)-2-isopropylmalate
- IlvE, Branched-chain amino acid aminotransferase (COG0115; EC 2.6.1.42): Q2T83_RS16400 (WP_259093446.1, 299 aa), Q2T83_RS17235 (WP_259093880.1, 293 aa)
  L-leucine + 2-oxoglutarate = 4-methyl-2-oxopentanoate + L-glutamate
- AspB, Alanine aminotransferase (COG0436; EC 2.6.1.2): Q2T83_RS11680 (WP_259095495.1, 396 aa), Q2T83_RS16125 (WP_259093181.1, 392 aa)
  L-alanine + 2-oxoglutarate = pyruvate + L-glutamate
Not found in this genome: TyrB (COG1448)
